UMP biosynthesis via de novo pathway in Desmodus rotundus

Class: Pyrimidine metabolism. Proteins placed by automatic annotation (unreviewed entries).

Sub-pathway: UMP from orotate
Step 2 of 2: orotidine-5'-phosphate decarboxylase (EC 4.1.1.23); orotate phosphoribosyltransferase (EC 2.4.2.10). Genes: K9IY26
  orotidine 5'-phosphate + H(+) = UMP + CO2 [RHEA:11596]
  orotidine 5'-phosphate + diphosphate = orotate + 5-phospho-alpha-D-ribose 1-diphosphate [RHEA:10380]
